Peptidoglycan biosynthesis in Sphingobium psychrophilum

Class: Cell wall biogenesis. Proteins placed by automatic annotation (unreviewed entries).

Member: D-alanine--D-alanine ligase (EC 6.3.2.4). Genes: ddl (HHL08_14600, A0A7X9ZST9)
  2 D-alanine + ATP = D-alanyl-D-alanine + ADP + phosphate + H(+) [RHEA:11224]
Member: UDP-N-acetylmuramate dehydrogenase (EC 1.3.1.98). Genes: murB (HHL08_14595, A0A7X9ZT87)
  UDP-N-acetyl-alpha-D-muramate + NADP(+) = UDP-N-acetyl-3-O-(1-carboxyvinyl)-alpha-D-glucosamine + NADPH + H(+) [RHEA:12248]
Member: glutamate racemase (EC 5.1.1.3). Genes: murI (HHL08_16100, A0A7X9WXE2)
  L-glutamate = D-glutamate [RHEA:12813]
Member: UDP-N-acetylmuramoyl-L-alanine--D-glutamate ligase (EC 6.3.2.9). Genes: murD (HHL08_14570, A0A7X9WWU0)
  UDP-N-acetyl-alpha-D-muramoyl-L-alanine + D-glutamate + ATP = UDP-N-acetyl-alpha-D-muramoyl-L-alanyl-D-glutamate + ADP + phosphate + H(+) [RHEA:16429]
Member: UDP-N-acetylglucosamine 1-carboxyvinyltransferase (EC 2.5.1.7). Genes: murA (HHL08_06305, A0A7X9WTU4)
  phosphoenolpyruvate + UDP-N-acetyl-alpha-D-glucosamine = UDP-N-acetyl-3-O-(1-carboxyvinyl)-alpha-D-glucosamine + phosphate [RHEA:18681]
Member: UDP-N-acetylmuramate--L-alanine ligase (EC 6.3.2.8). Genes: murC (HHL08_14585, A0A7X9WWV3)
  UDP-N-acetyl-alpha-D-muramate + L-alanine + ATP = UDP-N-acetyl-alpha-D-muramoyl-L-alanine + ADP + phosphate + H(+) [RHEA:23372]
Member: UDP-N-acetylmuramoyl-L-alanyl-D-glutamate--2,6-diaminopimelate ligase (EC 6.3.2.13). Genes: murE (HHL08_14555, A0A7X9WWU5)
  UDP-N-acetyl-alpha-D-muramoyl-L-alanyl-D-glutamate + meso-2,6-diaminopimelate + ATP = UDP-N-acetyl-alpha-D-muramoyl-L-alanyl-gamma-D-glutamyl-meso-2,6-diaminopimelate + ADP + phosphate + H(+) [RHEA:23676]
Member: peptidoglycan glycosyltransferase (EC 2.4.99.28). Genes: HHL08_00140 (A0A7X9WRH8), mtgA (HHL08_08485, A0A7X9WUM8), HHL08_02870 (A0A7X9ZR32), HHL08_16855 (A0A7X9ZT63), rodA (HHL08_18740, A0A7X9ZTM0)
  [GlcNAc-(1->4)-Mur2Ac(oyl-L-Ala-gamma-D-Glu-L-Lys-D-Ala-D-Ala)](n)-di-trans,octa-cis-undecaprenyl diphosphate + beta-D-GlcNAc-(1->4)-Mur2Ac(oyl-L-Ala-gamma-D-Glu-L-Lys-D-Ala-D-Ala)-di-trans,octa-cis-undecaprenyl diphosphate = [GlcNAc-(1->4)-Mur2Ac(oyl-L-Ala-gamma-D-Glu-L-Lys-D-Ala-D-Ala)](n+1)-di-trans,octa-cis-undecaprenyl diphosphate + di-trans,octa-cis-undecaprenyl diphosphate + H(+) [RHEA:23708]
Member: UDP-N-acetylmuramoyl-tripeptide--D-alanyl-D-alanine ligase (EC 6.3.2.10). Genes: murF (HHL08_14560, A0A7X9WWT5)
  D-alanyl-D-alanine + UDP-N-acetyl-alpha-D-muramoyl-L-alanyl-gamma-D-glutamyl-meso-2,6-diaminopimelate + ATP = UDP-N-acetyl-alpha-D-muramoyl-L-alanyl-gamma-D-glutamyl-meso-2,6-diaminopimeloyl-D-alanyl-D-alanine + ADP + phosphate + H(+) [RHEA:28374]
Member: phospho-N-acetylmuramoyl-pentapeptide-transferase (EC 2.7.8.13). Genes: mraY (HHL08_14565, A0A7X9WWT3)
  UDP-N-acetyl-alpha-D-muramoyl-L-alanyl-gamma-D-glutamyl-meso-2,6-diaminopimeloyl-D-alanyl-D-alanine + di-trans,octa-cis-undecaprenyl phosphate = di-trans,octa-cis-undecaprenyl diphospho-N-acetyl-alpha-D-muramoyl-L-alanyl-D-glutamyl-meso-2,6-diaminopimeloyl-D-alanyl-D-alanine + UMP [RHEA:28386]
Member: undecaprenyldiphospho-muramoylpentapeptide beta-N-acetylglucosaminyltransferase (EC 2.4.1.227). Genes: murG (HHL08_14580, A0A7X9WWV0)
  di-trans,octa-cis-undecaprenyl diphospho-N-acetyl-alpha-D-muramoyl-L-alanyl-D-glutamyl-meso-2,6-diaminopimeloyl-D-alanyl-D-alanine + UDP-N-acetyl-alpha-D-glucosamine = di-trans,octa-cis-undecaprenyl diphospho-[N-acetyl-alpha-D-glucosaminyl-(1->4)]-N-acetyl-alpha-D-muramoyl-L-alanyl-D-glutamyl-meso-2,6-diaminopimeloyl-D-alanyl-D-alanine + UDP + H(+) [RHEA:31227]
Other members. Genes: murJ (HHL08_01525, A0A7X9WS05), HHL08_05240 (A0A7X9WU68), HHL08_09045 (A0A7X9WUU7), HHL08_09560 (A0A7X9WUY5), HHL08_11380 (A0A7X9WVM6), HHL08_11660 (A0A7X9WVR3), HHL08_12490 (A0A7X9WW23), HHL08_13570 (A0A7X9WWF7), HHL08_14015 (A0A7X9WWM4), HHL08_22630 (A0A7X9ZUL9), HHL08_22640 (A0A7X9ZW00)
